Gluconeogenesis in Rhodopila globiformis

Class: Carbohydrate biosynthesis. Proteins placed by automatic annotation (unreviewed entries).

Member: glucose-6-phosphate isomerase (EC 5.3.1.9). Genes: pgi (CCS01_25645, A0A2S6N0A9), pgi (CCS01_09250, A0A2S6NJC6)
  alpha-D-glucose 6-phosphate = beta-D-fructose 6-phosphate [RHEA:11816]
Member: triose-phosphate isomerase (EC 5.3.1.1). Genes: tpiA (CCS01_01670, A0A2S6NNJ7)
  D-glyceraldehyde 3-phosphate = dihydroxyacetone phosphate [RHEA:18585]
Member: phosphoenolpyruvate carboxykinase (ATP) (EC 4.1.1.49). Genes: pckA (CCS01_23580, A0A2S6N229)
  oxaloacetate + ATP = phosphoenolpyruvate + ADP + CO2 [RHEA:18617]
